Citric acid cycle in Collinsella aerofaciens ERR2230140
Subsystem of AGORA2 Collinsella aerofaciens ERR2230140, a genome-scale metabolic model of Collinsella aerofaciens ERR2230140, version 2.01. It holds 6 reactions and 3 genes.

reaction | equation | compartment | EC | gene rule | PMID
FRD2: fumarate reductase | Fumarate + Menaquinol 8 => Menaquinone 8 + Succinate | cytosol | 1.3.99.1 | - | -
FRD3: fumarate reductase | 2-Demethylmenaquinol 8 + Fumarate => 2-Demethylmenaquinone 8 + Succinate | cytosol | 1.3.99.1 | - | -
FRD7: fumarate reductase | Fumarate + Ubiquinol-8 => Ubiquinone-8 + Succinate | cytosol | 1.3.99.1 | - | -
ICDHx: isocitrate dehydrogenase NAD | Isocitrate + NAD+ <=> 2-Oxoglutarate + CO2 + NADH | cytosol | 1.1.1.41 | ERR2230140.contigs.RAST.CDS.81 | -
OAASr: Oxaloacetate synthase, reversible | Citrate + CoA + H+ <=> Acetyl-CoA + H2O + Oxaloacetate | cytosol | 2.3.3.1, 2.3.3.3, 4.1.3.7 | ERR2230140.contigs.RAST.CDS.1518 | -
PPCK: phosphoenolpyruvate carboxykinase | ATP + Oxaloacetate => ADP + CO2 + Phosphoenolpyruvate | cytosol | 4.1.1.49 | ERR2230140.contigs.RAST.CDS.151 | -